One subsystem of EMBL GEMs Rufibacter tibetensis 1351, a genome-scale metabolic model of Rufibacter tibetensis 1351: 34 reactions and 19 genes.
The model file names no subsystems; reactions are grouped by the subsystem or pathway that their identifiers have in BiGG, VMH, KEGG or MetaCyc, so a group may be only a fragment of its pathway.

1. 3-deoxy -D-manno-octulosonic -acid 8-phosphate synthase, EC 2.5.1.55
   D-Arabinose 5-phosphate + H2O + Phosphoenolpyruvate → 3-Deoxy-D-manno-octulosonate 8-phosphate + Phosphate  (cytosol)
   Genes: WP_062544916.1

2. 3-deoxy-manno-octulosonate-8-phosphatase, EC 3.1.3.45
   H2O + 3-Deoxy-D-manno-octulosonate 8-phosphate → 3-Deoxy-D-manno-2-octulosonate + Phosphate  (cytosol)
   Genes: WP_062543873.1

3. 3-deoxy-manno-octulosonate cytidylyltransferase, EC 2.7.7.38
   CTP + 3-Deoxy-D-manno-2-octulosonate → CMP-3-deoxy-D-manno-octulosonate + Diphosphate  (cytosol)
   Genes: WP_062541969.1

4. 3-deoxy-D-manno-octulosonic acid transferase, EC 2.4.99.12
   CMP-3-deoxy-D-manno-octulosonate + 2,3,2'3'-Tetrakis(beta-hydroxymyristoyl)-D-glucosaminyl-1,6-beta-D-glucosamine 1,4'-bisphosphate → CMP + H+ + KDO-lipid IV(A)  (cytosol)
   Genes: WP_062542506.1

5. 3-deoxy-D-manno-octulosonic acid transferase, EC 2.4.99.13
   CMP-3-deoxy-D-manno-octulosonate + KDO-lipid IV(A) → CMP + H+ + KDO(2)-lipid IV(A)  (cytosol)
   Genes: WP_062542506.1

6. Endotoxin Synthesis (lauroyl transferase), EC 2.3.1.241
   Dodecanoyl-ACP (n-C12:0ACP) + KDO(2)-lipid IV(A) → Acyl carrier protein + KDO(2)-lipid IV(A) with laurate  (cytosol)

7. UDP-N-acetylglucosamine acyltransferase, EC 2.3.1.129
   (R)-3-Hydroxytetradecanoyl-[acyl-carrier protein] + UDP-N-acetyl-D-glucosamine ⇌ Acyl carrier protein + UDP-3-O-(3-hydroxytetradecanoyl)-N-acetylglucosamine  (cytosol)
   Genes: WP_062542595.1

8. UDP-3-O-acetylglucosamine deacetylase, EC 3.5.1.108
   H2O + UDP-3-O-(3-hydroxytetradecanoyl)-N-acetylglucosamine → Acetate + UDP-3-O-(3-hydroxytetradecanoyl)-D-glucosamine  (cytosol)
   Genes: WP_062542594.1

9. UDP-3-O-(3-hydroxymyristoyl)glucosamine acyltransferase, EC 2.3.1.191
   (R)-3-Hydroxytetradecanoyl-[acyl-carrier protein] + UDP-3-O-(3-hydroxytetradecanoyl)-D-glucosamine → Acyl carrier protein + H+ + UDP-2,3-bis(3-hydroxytetradecanoyl)glucosamine  (cytosol)
   Genes: WP_062542593.1

10. Lipid A disaccaride synthase, EC 2.4.1.182
   2,3-Bis(3-hydroxytetradecanoyl)-beta-D-glucosaminyl 1-phosphate + UDP-2,3-bis(3-hydroxytetradecanoyl)glucosamine → H+ + Lipid A Disaccharide + UDP  (cytosol)
   Genes: WP_062542251.1

11. Tetraacyldisaccharide 4'kinase, EC 2.7.1.130
   ATP + Lipid A Disaccharide → ADP + H+ + 2,3,2'3'-Tetrakis(beta-hydroxymyristoyl)-D-glucosaminyl-1,6-beta-D-glucosamine 1,4'-bisphosphate  (cytosol)
   Genes: WP_062545055.1

12. UDP-sugar hydrolase, EC 3.6.1.54
   H2O + UDP-2,3-bis(3-hydroxytetradecanoyl)glucosamine → 2 H+ + 2,3-Bis(3-hydroxytetradecanoyl)-beta-D-glucosaminyl 1-phosphate + UMP  (cytosol)

13. Endotoxin Synthesis (myristoyl transferase), EC 2.3.1.243
   KDO(2)-lipid IV(A) with laurate + Myristoyl-ACP (n-C14:0ACP) → Acyl carrier protein + KDO(2)-lipid (A)  (cytosol)

14. Heptosyltransferase I (LPS core synthesis), EC 2.4
   ADP-L-glycero-D-manno-heptose + KDO(2)-lipid (A) → ADP + H+ + Heptosyl-kdo2-lipidA  (cytosol)

15. Heptosyltransferase II (LPS core synthesis), EC 2
   ADP-L-glycero-D-manno-heptose + Heptosyl-kdo2-lipidA → ADP + H+ + Heptosyl-heptosyl-kdo2-lipidA  (cytosol)
   Genes: WP_062542550.1

16. LPS heptose kinase I (LPS core synthesis)
   ATP + Heptosyl-heptosyl-kdo2-lipidA → ADP + H+ + Phospho-heptosyl-heptosyl-kdo2-lipidA  (cytosol)

17. Heptosyltransferase III (LPS core synthesis)
   ADP-L-glycero-D-manno-heptose + Phospho-heptosyl-heptosyl-kdo2-lipidA → ADP + H+ + Heptosyl-phospho-heptosyl-heptosyl-kdo2-lipidA  (cytosol)
   Genes: WP_062542550.1

18. LPS heptose kinase II (LPS core synthesis)
   ATP + Heptosyl-phospho-heptosyl-heptosyl-kdo2-lipidA → ADP + H+ + Phospho-heptosyl-phospho-heptosyl-heptosyl-kdo2-lipidA  (cytosol)

19. 3-deoxy-D-manno-octulosonic acid transferase III (LPS core biosynthesis)
   CMP-3-deoxy-D-manno-octulosonate + Phospho-heptosyl-phospho-heptosyl-heptosyl-kdo2-lipidA → CMP + H+ + Kdo-phospho-heptosyl-phospho-heptosyl-heptosyl-kdo2-lipidA  (cytosol)

20. Rhamnosyltransferase I (LPS core biosynthesis)
   DTDP-L-rhamnose + Kdo-phospho-heptosyl-phospho-heptosyl-heptosyl-kdo2-lipidA → DTDP + H+ + Inner core oligosaccharide lipid A (E coli)  (cytosol)

21. Glucosyltransferase I (LPS core synthesis)
   Inner core oligosaccharide lipid A (E coli) + UDPglucose → Glucosyl-inner core oligosaccharide lipid A + H+ + UDP  (cytosol)

22. Galactosyltransferase I (LPS core synthesis)
   Glucosyl-inner core oligosaccharide lipid A + UDPglucose → Galactosyl-glucosyl-inner core oligosaccharide lipid A + H+ + UDP  (cytosol)
   Genes: WP_062544272.1

23. Glucosyltransferase II (LPS core synthesis)
   Galactosyl-glucosyl-inner core oligosaccharide lipid A + UDPglucose → Glucosyl-galactosyl-glucosyl-inner core oligosaccharide lipid A + H+ + UDP  (cytosol)
   Genes: WP_062544418.1

24. Glucosyltransferase III (LPS core synthesis)
   Glucosyl-galactosyl-glucosyl-inner core oligosaccharide lipid A + UDPglucose → Glucosyl-glucosyl-galactosyl-glucosyl-inner core oligosaccharide lipid A + H+ + UDP  (cytosol)
   Genes: WP_062544265.1

25. Heptosyltransferase IV (LPS core synthesis), EC 2.4.1.56
   ADP-L-glycero-D-manno-heptose + Glucosyl-glucosyl-galactosyl-glucosyl-inner core oligosaccharide lipid A → ADP + Core oligosaccharide lipid A + H+  (cytosol)

26. Core oligosaccharide lipid A transport via ABC system (periplasm)
   ATP [cytosol] + Core oligosaccharide lipid A [cytosol] + H2O [cytosol] → ADP [cytosol] + H+ [cytosol] + Phosphate [cytosol] + Core oligosaccharide lipid A [periplasm]
   Genes: WP_062543322.1

27. Core oligosaccharide lipid A transport via ABC system (periplasm to extracellular)
   ATP [cytosol] + H2O [cytosol] + Core oligosaccharide lipid A [periplasm] → ADP [cytosol] + H+ [cytosol] + Phosphate [cytosol] + Core oligosaccharide lipid A [extracellular space]

28. Lipid A transport via ABC system (periplasm)
   ATP [cytosol] + H2O [cytosol] + KDO(2)-lipid (A) [cytosol] → ADP [cytosol] + H+ [cytosol] + Phosphate [cytosol] + KDO(2)-lipid (A) [periplasm]
   Genes: WP_062543322.1 or WP_062543769.1

29. Lipid A transport via vector (periplasm to extracellular)
   KDO(2)-lipid (A) [periplasm] → KDO(2)-lipid (A) [extracellular space]

30. Sedoheptulose 7-phosphate isomerase, EC 5.3.1.28
   Sedoheptulose 7-phosphate → D-Glycero-D-manno-heptose 7-phosphate  (cytosol)
   Genes: WP_062543767.1

31. D-glycero-D-manno-heptose 7-phosphate kinase
   ATP + D-Glycero-D-manno-heptose 7-phosphate → ADP + D-Glycero-D-manno-heptose 1,7-bisphosphate + H+  (cytosol)
   Genes: WP_062544334.1

32. D-glycero-D-manno-heptose 1,7-bisphosphate phosphatase
   D-Glycero-D-manno-heptose 1,7-bisphosphate + H2O → D-Glycero-D-manno-heptose 1-phosphate + Phosphate  (cytosol)
   Genes: WP_062542237.1

33. D-glycero-D-manno-hepose 1-phosphate adenyltransferase, EC 2.7.7.70
   ATP + D-Glycero-D-manno-heptose 1-phosphate + H+ → ADP-D-glycero-D-manno-heptose + Diphosphate  (cytosol)
   Genes: WP_062544334.1

34. ADP-D-glycero-D-manno-heptose epimerase, EC 5.1.3.20
   ADP-D-glycero-D-manno-heptose → ADP-L-glycero-D-manno-heptose  (cytosol)
   Genes: WP_062542255.1

Subsystem: Lipopolysaccharide Biosynthesis / Recycling